# Integrated stress response (ISR) signaling pathway - Desulfocurvibacter africanus subsp. africanus
KEGG pathway daf04156
Organism: Desulfocurvibacter africanus subsp. africanus (Prokaryotes > Bacteria > Thermodesulfobacteriota > Desulfocurvibacter)
Genes are placed on KEGG's reference pathway by orthology. The organism may not use every step.
Only part of this genome's gene assignments is listed here.
Class: Cellular Processes > Cell growth and death

## Genes
- Desaf_2128: Chaperone protein dnaK [K04043]
- Desaf_0104: 60 kDa chaperonin [K04077; EC 5.6.1.7]
- Desaf_0931: Chaperone protein htpG [K04079]
